Sulfur metabolism - Cruoricaptor ignavus
KEGG pathway civ00920
Organism: Cruoricaptor ignavus (Prokaryotes > Bacteria > Bacteroidota > Cruoricaptor)
Genes are placed on KEGG's reference pathway by orthology. The organism may not use every step.
Only part of this genome's gene assignments is listed here.
Class: Metabolism > Energy metabolism

[Reactions]
  Sulfite <=> Hydrogen sulfide. Hydrogen sulfide + 3 NADP+ + 3 H2O <=> Sulfite + 3 NADPH + 3 H+ (R00858, EC 1.8.1.2). Catalysed by sulfite reductase (NADPH) flavoprotein alpha-component: IMZ16_00515.
  L-Serine => O-Acetyl-L-serine. L-Serine + Acetyl-CoA <=> O-Acetyl-L-serine + CoA (R00586, EC 2.3.1.30). Catalysed by serine O-acetyltransferase: IMZ16_07425.
  3'-Phosphoadenylyl sulfate => Adenylyl sulfate. 3'-Phosphoadenylyl sulfate + H2O <=> Adenylyl sulfate + Orthophosphate (R00508, EC 3.1.3.7). Catalysed by bifunctional oligoribonuclease and PAP phosphatase NrnA: IMZ16_08185.
  Thiosulfate => Sulfite. Thiosulfate + Cyanide ion <=> Sulfite + Thiocyanate (R01931, EC 2.8.1.1). Catalysed by thiosulfate sulfurtransferase: IMZ16_02695.
